# Phenylalanine, tyrosine and tryptophan biosynthesis - Spongiibacter nanhainus
KEGG pathway snan00400
Organism: Spongiibacter nanhainus (Prokaryotes > Bacteria > other Gammaproteobacteria > Spongiibacter)
Projected from a reference pathway through KEGG orthologs, so not all of it need apply to this organism.
Only part of this genome's gene assignments is listed here.
Class: Metabolism > Amino acid metabolism

## Shikimate pathway, phosphoenolpyruvate + erythrose-4P => chorismate (module M00022, complete in this genome)
1. Phosphoenolpyruvate + D-Erythrose 4-phosphate => 2-Dehydro-3-deoxy-D-arabino-heptonate 7-phosphate. Phosphoenolpyruvate + D-Erythrose 4-phosphate + H2O <=> 2-Dehydro-3-deoxy-D-arabino-heptonate 7-phosphate + Orthophosphate (R01826, EC 2.5.1.54). Catalysed by 3-deoxy-7-phosphoheptulonate synthase: I6N98_08775.
2. 2-Dehydro-3-deoxy-D-arabino-heptonate 7-phosphate => 3-Dehydroquinate. 2-Dehydro-3-deoxy-D-arabino-heptonate 7-phosphate <=> 3-Dehydroquinate + Orthophosphate (R03083, EC 4.2.3.4). Catalysed by 3-dehydroquinate synthase: aroB (I6N98_03680).
3. 3-Dehydroquinate <=> 3-Dehydroshikimate. 3-Dehydroquinate <=> 3-Dehydroshikimate + H2O (R03084, EC 4.2.1.10). Catalysed by 3-dehydroquinate dehydratase II: aroQ (I6N98_06080).
4. 3-Dehydroshikimate <=> Shikimate. Shikimate + NADP+ <=> 3-Dehydroshikimate + NADPH + H+ (R02413, EC 1.1.1.25). Catalysed by shikimate dehydrogenase: aroE (I6N98_00105).
5. Shikimate => Shikimate 3-phosphate. Reaction R02412.
6. Shikimate 3-phosphate <=> 5-O-(1-Carboxyvinyl)-3-phosphoshikimate. Phosphoenolpyruvate + Shikimate 3-phosphate <=> Orthophosphate + 5-O-(1-Carboxyvinyl)-3-phosphoshikimate (R03460, EC 2.5.1.19). Catalysed by cyclohexadieny/prephenate dehydrogenase / 3-phosphoshikimate 1-carboxyvinyltransferase: aroA (I6N98_10620).
7. 5-O-(1-Carboxyvinyl)-3-phosphoshikimate => Chorismate. 5-O-(1-Carboxyvinyl)-3-phosphoshikimate <=> Chorismate + Orthophosphate (R01714, EC 4.2.3.5). Catalysed by chorismate synthase: aroC (I6N98_08390).

## Tryptophan biosynthesis, chorismate => tryptophan (module M00023, complete in this genome)
1. Chorismate => Anthranilate. Reaction R00985 or R00986.
2. Anthranilate <=> N-(5-Phospho-D-ribosyl)anthranilate. N-(5-Phospho-D-ribosyl)anthranilate + Diphosphate <=> Anthranilate + 5-Phospho-alpha-D-ribose 1-diphosphate (R01073, EC 2.4.2.18). Catalysed by anthranilate phosphoribosyltransferase: trpD (I6N98_06005).
3. N-(5-Phospho-D-ribosyl)anthranilate <=> 1-(2-Carboxyphenylamino)-1-deoxy-D-ribulose 5-phosphate. Reaction R03509.
4. 1-(2-Carboxyphenylamino)-1-deoxy-D-ribulose 5-phosphate <=> Indoleglycerol phosphate. 1-(2-Carboxyphenylamino)-1-deoxy-D-ribulose 5-phosphate <=> Indoleglycerol phosphate + CO2 + H2O (R03508, EC 4.1.1.48). Catalysed by indole-3-glycerol phosphate synthase: trpC (I6N98_06010).
5. Indoleglycerol phosphate <=> L-Tryptophan. L-Serine + Indoleglycerol phosphate <=> L-Tryptophan + D-Glyceraldehyde 3-phosphate + H2O (R02722, EC 4.2.1.20). Catalysed by tryptophan synthase alpha chain: I6N98_10200; tryptophan synthase beta chain: trpB (I6N98_10205).

## Tyrosine biosynthesis, chorismate => arogenate => tyrosine (module M00040, partly present)
1. Chorismate <=> Prephenate (R01715, EC 5.4.99.5). Catalysed by chorismate mutase / prephenate dehydratase: pheA (I6N98_10635).
2. Prephenate => L-Arogenate. Reaction R01731.
3. L-Arogenate => L-Tyrosine. L-Arogenate + NAD+ <=> L-Tyrosine + CO2 + NADH + H+ (R00732, EC 1.3.1.43). Catalysed by cyclohexadieny/prephenate dehydrogenase / 3-phosphoshikimate 1-carboxyvinyltransferase: aroA.

## Further reactions
Prephenate => Phenylpyruvate. Prephenate <=> Phenylpyruvate + H2O + CO2 (R01373, EC 4.2.1.51). Catalysed by chorismate mutase / prephenate dehydratase: pheA.
Prephenate <=> 3-(4-Hydroxyphenyl)pyruvate. Prephenate + NAD+ <=> 3-(4-Hydroxyphenyl)pyruvate + CO2 + NADH + H+ (R01728, EC 1.3.1.12). Catalysed by cyclohexadieny/prephenate dehydrogenase / 3-phosphoshikimate 1-carboxyvinyltransferase: aroA.
L-Arogenate => L-Phenylalanine. L-Arogenate <=> L-Phenylalanine + H2O + CO2 (R00691, EC 4.2.1.51). Catalysed by chorismate mutase / prephenate dehydratase: pheA.
Indoleglycerol phosphate <=> Indole. Indoleglycerol phosphate <=> Indole + D-Glyceraldehyde 3-phosphate (R02340, EC 4.2.1.20). Catalysed by tryptophan synthase alpha chain: I6N98_10200; tryptophan synthase beta chain: trpB.
Indole => L-Tryptophan. L-Serine + Indole <=> L-Tryptophan + H2O (R00674, EC 4.2.1.20). Catalysed by tryptophan synthase alpha chain: I6N98_10200; tryptophan synthase beta chain: trpB.

## Modules complete in this genome
Shikimate pathway, phosphoenolpyruvate + erythrose-4P => chorismate (M00022)
Tryptophan biosynthesis, chorismate => tryptophan (M00023)
